# Traes_5DL_9CC4EC839 targets (part 2 of 2)

Organism: Triticum aestivum
Source: PlantRegMap

Genes with the motif in their promoter, continued:
EPlTAEG00000008259, EPlTAEG00000000009, Traes_2BL_185ED969B, Traes_2DL_C73AAD171, Traes_7DL_2C70F034C, TRAES3BF001100020CFD_g, Traes_6BS_A392958FC, Traes_7BL_046BC792F, Traes_5DL_21090CF5B, Traes_5AS_E34F6ED4B, EPlTAEG00000002302, Traes_6BS_21ED7AD44, Traes_3B_09A7E7C00, Traes_5DL_F1E9188F2, Traes_5AL_2525FF4C7, Traes_6BL_302923E6D, Traes_5AS_32F24C260, Traes_1AL_555FF49BE, Traes_2BL_A44B7F146, Traes_7BS_D48ECD082, Traes_2DS_6D526BD56, Traes_6AS_C2A0304A2, Traes_6BL_A392958FC, Traes_4BS_2E59103D0, Traes_2BL_0FB524181,
Traes_3DL_C77596863, Traes_5BL_6C826438D, TRAES3BF035900200CFD_g, Traes_7DS_7B5D55983, EPlTAEG00000004877, Traes_2BL_7F1BCE5A0, Traes_5BL_67CC412E3, Traes_5BS_3EF605D3A, Traes_4AL_ECDC28996, Traes_4BL_F5534777D, Traes_4AS_56BE1072A, Traes_2AL_B21EABE42, Traes_3DL_579E578B8, Traes_5AS_26D22FF1B, Traes_3DS_3C35161A3, Traes_1AL_830763C49, Traes_1DS_A392958FC, EPlTAEG00000000847, Traes_2BS_7E04C0EE9, EPlTAEG00000002765, EPlTAEG00000004388, EPlTAEG00000009125, Traes_5DL_24C27A986, Traes_2DS_AE2F2FDE6, Traes_3B_01F98421B,
Traes_4DS_A092344DC, Traes_1DS_6333D4806, Traes_1BS_6892566AE, Traes_7DL_25BC06568, Traes_3DL_A9A607A62, EPlTAEG00000001602, Traes_4DL_46C17FA89, EPlTAEG00000003123, Traes_2BL_CEDF4CB841, Traes_6BS_C65A5E85A, Traes_4BS_3EC632081, Traes_2BL_23D01E7F4, Traes_7BL_8B85E9E6F, Traes_3DS_D88FCEF92, TRAES3BF047700010CFD_g, TRAES3BF088600010CFD_g, EPlTAEG00000009076, Traes_3B_BCED4A3A4, Traes_1BL_71EF97B701, Traes_1AL_0BEF6CF7C, Traes_5DS_18DC37E47, EPlTAEG00000010066, Traes_2BS_E35529023, Traes_2AL_61DB73424, Traes_1AS_4939653B1,
Traes_6AL_A544534A2, Traes_7DL_68B814464, EPlTAEG00000001068, TRAES3BF090100140CFD_g, Traes_5AS_BF1CF6000, Traes_5DL_689B9D4FA1, Traes_6BS_F5534777D, Traes_1BS_EEB8BBB6B1, Traes_5AL_A2B2D25CA, Traes_4BL_F42F809FF, Traes_4AL_EEB8BBB6B, Traes_4AL_E393533DE, Traes_5BL_39A396CE4, Traes_6BL_91E04D13F, Traes_5DL_54583EFD1, Traes_6AL_B1E4E11A9, Traes_3DL_3B2BC5DD5, Traes_5BL_C471B0521, Traes_1DL_7519815F7, Traes_2AL_EB30BD71A, Traes_2AL_F23B75BCB, EPlTAEG00000004827, Traes_5DL_E371644BC, Traes_1AS_DB3082568, EPlTAEG00000007986,
EPlTAEG00000001286, Traes_3DL_2DC4FC4C3, Traes_4AL_6149CD9B7, Traes_7AS_86D1B6516, TRAES3BF099400020CFD_g, Traes_3AS_25B3B7D921, Traes_2DL_FFBE28652, Traes_4DL_6E3AAF9E2, Traes_2DL_7FE3DC546, TRAES3BF037300130CFD_g, Traes_4DL_FB8B5AAEB, Traes_1AS_F84D7A1D5, Traes_3AL_19A059FF8, Traes_5AS_1986BD81F, EPlTAEG00000007136, TRAES3BF036800090CFD_g, Traes_3DL_EA334F981, Traes_6BS_0020E1D5A, Traes_1AS_A39F5380D, Traes_4DS_04753421E, Traes_7BS_D69132E8F1, Traes_5BL_4A430D3E6, EPlTAEG00000006515, EPlTAEG00000000464, Traes_6AL_2983D4EB6,
Traes_7DS_44102C357, Traes_1BL_D9AD1E5B1, Traes_5DS_DB660A02F, TRAES3BF098400050CFD_g, Traes_3DL_9D99D436E, EPlTAEG00000009045, Traes_5AL_317F1D8A8, Traes_7BS_13DC9F1A3, EPlTAEG00000004942, Traes_2AL_331FF373D, Traes_1AL_3C796C3D3, Traes_5DS_D4BB47BEB, EPlTAEG00000010008, Traes_4AS_0DC4EC158, Traes_4BS_FFF12BA9E, Traes_4DL_B337DEEC7, EPlTAEG00000008462, Traes_7BS_12BE2F3D7, Traes_2DL_8568137D1, Traes_2AL_3B1E75A20, Traes_7AS_317F1D8A8, Traes_6DS_23FCEBE2D, Traes_4BL_58C121773, Traes_6DS_ECA340875, Traes_1AL_6F2E87864,
EPlTAEG00000005779, Traes_5BL_384307F0A, Traes_2DL_62ACB7134, Traes_2AL_04F330EDC, Traes_3DL_EEB8BBB6B, EPlTAEG00000006153, Traes_1DL_E0BBB4A59, Traes_5DL_95C07CEA0, Traes_6BL_BF52F50C2, Traes_5BL_86A6A1185, Traes_4AL_B416582CD, Traes_7AL_97E4612EF, Traes_1AL_1295C7F39, Traes_2DL_F0DAB64D5, Traes_7DL_04848E363, Traes_6AS_9916DDE4D, EPlTAEG00000000110, EPlTAEG00000008867, Traes_2BS_A4DB2F5FF, TRAES3BF049800130CFD_g, Traes_6BL_3C07B33A1, EPlTAEG00000002804, Traes_7BL_67780D1D8, TRAES3BF037300160CFD_g, Traes_1BL_EEB8BBB6B,
Traes_2AL_7E647D11D, Traes_2DL_EB13178AC, Traes_5BL_5C3F1F42E, TRAES3BF048200090CFD_g, Traes_7DL_94EB3DCEF, Traes_6BS_40021EC26, Traes_2AS_FA1D507C5, TRAES3BF081500050CFD_g, EPlTAEG00000005788, Traes_7BL_23CB977D8, EPlTAEG00000009596, Traes_4AS_F2141DA9B, EPlTAEG00000007756, Traes_3DL_A392958FC, Traes_3AS_25B3B7D92, Traes_6BS_6D9026EAE, Traes_5BL_1D2A919F5, TRAES3BF275200040CFD_g, Traes_3AS_03D54C6EC, EPlTAEG00000006625, Traes_5BL_65826E1A1, Traes_4DL_806404E38, Traes_4AL_AC4AEE12C, Traes_5BL_40AC3DA5C, Traes_1AS_B2FF21D13,
EPlTAEG00000002618, EPlTAEG00000008814, Traes_4BL_4D7687B98, Traes_1DS_52539E9F6, Traes_3DS_3847F8C23, EPlTAEG00000007675, EPlTAEG00000006858, Traes_5DL_A1C812594, Traes_1DL_E632F023C, Traes_6AL_F5534777D, Traes_2AL_1BC431569, EPlTAEG00000006511, EPlTAEG00000002038, Traes_2AL_4A4AF5320, Traes_1DL_BAED655BD, EPlTAEG00000005263, TRAES3BF007300160CFD_TG, TRAES3BF086500050CFD_g, Traes_1BS_C31174409, Traes_1DL_12FDCE595, EPlTAEG00000004375, Traes_2BL_274902773, Traes_4BL_6C9784114, Traes_2AL_408A7C38B, Traes_1BS_145AA406F,
Traes_6AL_A075C1131, TRAES3BF086500080CFD_g, EPlTAEG00000002329, Traes_6AS_5FBDA08D7, Traes_2BS_A083A46B0, TRAES3BF035000170CFD_g, EPlTAEG00000007299, Traes_2BS_40DF3E2C8, Traes_6AL_746FA1E5E, Traes_7DL_AD175D669, EPlTAEG00000008316, Traes_1DL_DCF692451, Traes_3DL_C7612E1E6, Traes_1DL_D254A362F, Traes_5AS_EEB8BBB6B, Traes_2AS_D7F13D5C9, Traes_7AL_764F39830, Traes_5DL_53DF4C97F, EPlTAEG00000000680, EPlTAEG00000000999, Traes_2BS_8BED816B1, EPlTAEG00000003154, Traes_1AS_E677D893B, Traes_7BL_D1F9C29BF, EPlTAEG00000009140,
Traes_7AL_81A545A54, Traes_5BL_97404AAAC, Traes_3B_FBF644A37, Traes_2BL_EDDFD4585, Traes_4AS_B0146D3AE, Traes_2DL_84F338908, Traes_6AL_3EB6927D9, Traes_5DL_7FCDB59F2, Traes_4AS_B7B6394B1, Traes_5BL_4BFE76791, Traes_4BS_739F7E6CA, Traes_6BL_BE100585A, Traes_5DL_6D9882F3A, Traes_2AS_FF11F6B7A, Traes_7BL_D0AF3A86B, EPlTAEG00000000217, Traes_1BL_47C96E8DB, Traes_3DL_F117C2D8C, Traes_1DS_6B62687A9, Traes_5AS_561DD991A, Traes_4DS_DEC28BA6C, Traes_4AS_1E79E1072, Traes_7DL_F5534777D, EPlTAEG00000010038, TRAES3BF108400010CFD_g,
Traes_1DL_1984E0EFF, Traes_4DL_620C2D713, Traes_1AL_75F9151A0, Traes_2DS_4A48296FB, EPlTAEG00000002496, Traes_7DS_7D9329BD31, Traes_7AS_40DD3BBB4, Traes_4AS_839D39D76, Traes_7AL_640FCC03B, Traes_6DS_8F56F52ED, TRAES3BF060700030CFD_g, EPlTAEG00000010030, Traes_5BS_516ED77FA, Traes_2BL_8F164996C, Traes_5DL_BC3CE7A45, Traes_6AS_8D9AD5A37, Traes_2BL_B2871DAAB, Traes_5BS_197E3DE21, TRAES3BF076900050CFD_g, Traes_2DL_B5D7431DE, Traes_6BL_64C083018, Traes_2AL_D02144FE6, Traes_1AS_474FCEC63, EPlTAEG00000005806, EPlTAEG00000003300,
EPlTAEG00000006494, Traes_1BL_D31C26D69, Traes_2BL_A40E77BA6, Traes_7BS_51E25AAD0, Traes_3DS_6DB36FFA7, Traes_2DS_020D67AB6, Traes_3AL_61D8E92DB, EPlTAEG00000006984, Traes_2DS_8EAF4DE6F, EPlTAEG00000008082, Traes_1AL_2EC583AC9, Traes_5BL_573ABF1D7, EPlTAEG00000006703, Traes_2BS_8BFBAE495, Traes_6DL_A392958FC, Traes_6AL_CACE71FF7, Traes_1BL_55F7A8D5B, Traes_5BS_F128385EB, EPlTAEG00000002647, Traes_3AL_9876A7BC5, Traes_2DS_57B8EFA62, Traes_6AS_F5534777D, Traes_7DS_8AFA43440, EPlTAEG00000004130, Traes_3DL_04FECA781,
Traes_6BL_67708CB61, Traes_4BL_AA84A8CE0, EPlTAEG00000002269, Traes_6AS_90F9F8105, Traes_5BL_285E9627E, Traes_5DS_CEC941E6B, Traes_7DL_3340B022B, Traes_1AL_C22E4F573, Traes_5DS_7722ED6BA, Traes_4AL_3BE99B83A, EPlTAEG00000000900, Traes_6AL_56A5F98E3, Traes_2DL_033AD95A5, Traes_7AL_8B42943E8, EPlTAEG00000006047, Traes_3B_2B0FAA3E3, Traes_1BS_693EBA0AF, Traes_7DL_A392958FC, TRAES3BF058100200CFD_g, Traes_6BL_B2DD35784, EPlTAEG00000005876, EPlTAEG00000006517, Traes_5DL_6205A8CCD, Traes_7AS_73F5212E5, EPlTAEG00000004187,
Traes_2DL_030C04724, Traes_1AS_61A9895E7, Traes_2DS_607221000, Traes_2DL_E06FF1716, Traes_6AS_17222BA2C1, TRAES3BF026100020CFD_g, Traes_6AL_809622B44, Traes_3DS_A121DBF39, Traes_7BS_38174E7FD, Traes_1BS_E545E3398, Traes_2BL_E8D90DE88, Traes_5DL_8CE2482E6, Traes_7DS_D5FE1DB12, Traes_5BL_0DC4EC158, Traes_2AL_A09C30473, Traes_2BS_F82F6EB28, Traes_6DL_55216B908, EPlTAEG00000002110, Traes_2BL_D4DBD99CD, Traes_5BL_839A94309, Traes_2DL_07AA4B79F, Traes_7DS_784E5AA2B, Traes_2BL_A69F6C5DF, EPlTAEG00000002408, TRAES3BF074200050CFD_g,
Traes_2BS_CDEDC96DB, Traes_7DL_EF192A2A3, Traes_2DS_4E8DE96FC, Traes_7DL_8F36D5846, Traes_6AL_BF34EBCFA, EPlTAEG00000003944, Traes_1BS_35EFFEAFF, Traes_3DL_2725E0167, Traes_4BS_C8E3B2EFA, Traes_3DL_E115C9DD3, Traes_6BL_22FA74BC0, Traes_7BL_31BD2F7C1, Traes_2BL_8CB0E0722, Traes_6BS_C9B216D97, Traes_3AS_66DDDE7DF, Traes_7DL_E24C7DCFA, Traes_2DS_51CCC69F4, Traes_3AL_16BE9E38B, TRAES3BF080100080CFD_g, TRAES3BF118000020CFD_g, Traes_4BS_154646AFB, Traes_5DL_E2477BC0B, Traes_2BS_7E7E33943, Traes_6AS_236AF32FD, TRAES3BF058100020CFD_g,
Traes_1AS_C59BF1356, Traes_5DS_0F4014DA2, Traes_2DL_59719A939, EPlTAEG00000008997, Traes_1BS_9E7697C11, Traes_7BL_055941583, EPlTAEG00000002811, Traes_2AS_9CFA03D221, TRAES3BF136800030CFD_g, EPlTAEG00000007942, EPlTAEG00000006424, Traes_1BS_EF67E5A24, Traes_2BL_99E6F7DB4, Traes_1BL_ACCE19371, Traes_1DS_EA5C1A7BB, Traes_4DS_92795CFC91, Traes_7AL_32071CF7D, EPlTAEG00000007588, TRAES3BF115600290CFD_g, Traes_7AS_979D13652, Traes_5DL_9F66EA4E7, Traes_5BL_CD0E7726C, Traes_5DS_8E2AF4F8B, TRAES3BF177200010CFD_TG, TRAES3BF171700150CFD_g,
Traes_3AS_3C212A86F, Traes_4AS_FACA1EB6C, Traes_2AS_E1C5E1CF3, EPlTAEG00000005645, Traes_1BL_A91BF4253, Traes_1BL_B8E5E66B9, Traes_3AL_A392958FC, Traes_4DL_F5534777D, EPlTAEG00000003125, EPlTAEG00000004000, Traes_7DS_FF9F1CF23, EPlTAEG00000003495, Traes_2BL_6D7E8D09A, TRAES3BF039600140CFD_g, Traes_3DS_F49D75352, EPlTAEG00000007760, Traes_2BS_A392958FC, Traes_1DS_939CD799B, Traes_1AS_A90D2DDB2, Traes_4BS_F18062490, Traes_2BL_E0FA64132, EPlTAEG00000001462, Traes_1BL_4D773D957, Traes_2DS_B77283745, Traes_7BL_785D3F108,
Traes_1AL_F663F247B, EPlTAEG00000009187, Traes_4DL_C868332AD, Traes_1BL_20758C3CA, Traes_4DL_735B9645C, Traes_4DL_FB769BC23, EPlTAEG00000006098, TRAES3BF052700240CFD_g, Traes_5BS_285F47541, EPlTAEG00000008791, Traes_3AL_07F1A5484, Traes_2BS_0DE7A84451, Traes_3DS_5523A155D, Traes_5AS_0BA8128DD, EPlTAEG00000006369, Traes_5BS_9FE1E88B8, Traes_7BL_6EE2BAB37, Traes_7DL_33BEF237D, Traes_5BL_3093A1A63, Traes_4AS_78CFEFB64, Traes_7BL_0318DACA4, Traes_5BL_56E52A2FC, Traes_5BL_909C78B37, Traes_2DL_1DD4B1069, EPlTAEG00000007960,
EPlTAEG00000008074, Traes_2BS_04753421E, Traes_1BL_7C8D56CA8, Traes_1AL_AAEADD664, Traes_3DS_50E3FFB5B, Traes_4AL_0DC4EC158, EPlTAEG00000002726, Traes_6AL_AD25BBEC5, Traes_2DS_936E3050F, Traes_1AS_D3507A3B9, Traes_6BL_EEB8BBB6B, Traes_5AL_056A80914, Traes_6DS_A3EFD9656, Traes_7DL_A7A759033, Traes_4BS_EEB8BBB6B, Traes_2AS_10D194CC7, EPlTAEG00000007175, EPlTAEG00000006439, EPlTAEG00000001072, Traes_4DS_4C7DECC91, Traes_2AL_7634E4CA3, Traes_7BL_7CEBE28DB, Traes_2DL_750D4CB3B, Traes_7BL_00BB038CE, Traes_2AL_A9EE98787,
Traes_6AS_32EE53CC7, Traes_5DL_722FB1E5C1, Traes_2DL_559BABFD8, Traes_6BS_D2A86152A1, EPlTAEG00000004243, EPlTAEG00000000190, Traes_2AS_E163E89811, EPlTAEG00000003861, Traes_2DL_AB596F992, Traes_5DL_C51700922, Traes_5AS_A392958FC, Traes_6AS_38C491601, Traes_7DL_FE5FE9B5A, Traes_7AS_F2141DA9B, Traes_6AL_D229B3B07, EPlTAEG00000007100, Traes_4AS_DABAE8865, Traes_3AL_0811635CA, Traes_4BL_BB500A981, Traes_6AL_243C10F1A, Traes_2AL_6A8D574C4, Traes_1DL_8B2DB7951, Traes_7DL_B2617A3F5, Traes_6DL_925E38F65, Traes_1BL_17B92F516,
Traes_1DL_040BEA48A, Traes_2DS_1370BB1C61, EPlTAEG00000006919, Traes_4DS_E26C06477, Traes_3DL_431713038, Traes_3B_D2061B6BE, Traes_5DS_CEC941E6B1, Traes_1BS_9A3793C5D, Traes_7DL_3DE1FF8FD, Traes_6AL_939CC781A, Traes_4BS_D85821131, Traes_5DL_4BD0B3B93, Traes_4BL_21A5A877F, Traes_1AL_4034DE43E, Traes_4AL_99A60A9FC, Traes_4AL_8F1FAECB0, EPlTAEG00000010002, EPlTAEG00000002082, TRAES3BF019700030CFD_g, Traes_2AS_7D25F69CB, Traes_6BL_63FB12617, EPlTAEG00000009359, Traes_2DL_219825195, Traes_2AL_9CFB1E502, Traes_6AS_5FBDA08D71,
Traes_1BL_3CAA69266, Traes_1AS_936CAEFB3, Traes_7DL_72C3B94AA, Traes_6DL_478A5F48C, EPlTAEG00000001766, Traes_7AS_0DC4EC158, Traes_2AS_E06ECD181, Traes_7AS_0892FB1A3, EPlTAEG00000010136, Traes_1AS_412B31FC1, Traes_4AS_DE8E72CE8, Traes_4BS_3C044B05F, Traes_3DS_19EC983D4, Traes_7AL_1B44F545C, Traes_3AS_BC76A2E7E, Traes_6DL_4BEB993D5, Traes_4BS_73877C61B, Traes_6DL_A95013422, Traes_6BS_D49FE8152, Traes_3DS_DCAECA274, Traes_7DS_2806302BF, Traes_6DS_F0E6629F5, Traes_6DL_8D3F996F5, EPlTAEG00000003597, TRAES3BF076000060CFD_g,
Traes_4BL_84AF7ABD3, Traes_3DL_551EAF3A5, Traes_4AL_057F5D2E9, Traes_2BL_23D3A9779, Traes_7DS_1C40FBB91, Traes_1BS_F0B3321AE, EPlTAEG00000003584, Traes_7DS_DDF086B93, EPlTAEG00000001492, EPlTAEG00000008518, Traes_4DS_3E68DA4013, TRAES3BF058200040CFD_g, Traes_6BS_996655974, Traes_7AL_800989E78, Traes_6DS_2A2C44674, Traes_2DL_72ECAB899, Traes_5AL_608E48B3B, Traes_4DS_3B58FB9BA, Traes_5AL_26F7FCCFC, EPlTAEG00000007974, Traes_4BL_AB4F32B6E, Traes_4BS_317F1D8A8, EPlTAEG00000006508, Traes_2BL_F58ADB135, Traes_6DL_F52383D12,
Traes_3AL_04753421E, Traes_2AL_6B9D969CE, Traes_5DL_A4DCAF5A8, Traes_7DS_EB10DBA07, Traes_2BL_1AD76CA9D, Traes_4AL_E9E72DEE2, TRAES3BF049800030CFD_g, TRAES3BF113800010CFD_g, Traes_6BS_E1EE5FA4A1, Traes_5BL_0E7366279, Traes_5DL_FF25C03661, Traes_4DL_C6D01164C, Traes_2DL_6499824BD, Traes_5BS_64585BEB21, EPlTAEG00000003318, Traes_6DL_FE1D27430, Traes_1AS_C7E294E15, TRAES3BF026000010CFD_g, Traes_5DL_0E0BB5E8A, Traes_5DL_DFE365D3C, Traes_2DS_49766D3F1, Traes_1DL_FFCE60355, Traes_4BL_AD0B8C3CF, Traes_1BS_2D842D1D7, Traes_2AS_96F48C32B,
Traes_4AL_4BF9712EA, Traes_7BL_4437E5002, Traes_6DS_36CB5C562, Traes_4DL_BC9D6329D, Traes_3AL_ED5913DFB, EPlTAEG00000000670, EPlTAEG00000000156, Traes_1BS_04753421E, Traes_5BL_CAC067A18, EPlTAEG00000001813, Traes_3AS_B66BC0E49, EPlTAEG00000008872, Traes_1BS_3CCED7301, Traes_4AL_7F574F3CA, Traes_7DL_D82A77757, Traes_3AL_0AE6F0BD1, Traes_4DS_3DB6EAE17, Traes_7AS_B41914690, Traes_1AS_A392958FC, Traes_4DS_5CA9BAB5B, Traes_1BL_D4C3EE5DD, Traes_6BL_102D3B9FB, Traes_5BL_1CD5A025E, Traes_6BL_324EDF057, Traes_6DL_2375FD8A7,
Traes_2AS_5B0E06E75, Traes_6DL_BC3CE7A45, Traes_6BS_970784007, Traes_4AL_DF47C07FD, Traes_6BL_F5F82174B, TRAES3BF019300150CFD_g, TRAES3BF028700030CFD_g, EPlTAEG00000002004, Traes_1DL_F66AAF892, Traes_5AL_BCB482BD0, EPlTAEG00000005825, TRAES3BF080600010CFD_TG, Traes_2BS_1ECE1956F, Traes_2AS_53250F380, Traes_5BL_0F273CFC5, Traes_6AL_EC62D96D9, TRAES3BF035300090CFD_g, Traes_5DL_41D260903, Traes_5BL_BE27D9956, Traes_2DS_18DAEBA49, Traes_6BS_317F1D8A8, Traes_1BL_80960B3EF, Traes_1AS_80C01987D, Traes_5BS_DE1CD2DA4, TRAES3BF021600090CFD_g,
Traes_5BL_9ED2543BE, TRAES3BF107700020CFD_g, Traes_5BL_BBA83B81E, TRAES3BF010400390CFD_g, EPlTAEG00000009544, Traes_6AL_316075D39, EPlTAEG00000007332, Traes_3AS_F0EAD2C11, Traes_4AL_54EB84FD0, Traes_4AL_9CCB092A0, Traes_4BS_48480B80C1, Traes_1BS_A097EE9C8, Traes_7DL_AF7FD32FE, EPlTAEG00000003458, Traes_2DS_9EF03F8EE, Traes_5DL_1B72BD316, Traes_5DL_25EEE2260, Traes_1DL_62141109C, EPlTAEG00000000140, Traes_4AL_C364D995E, Traes_5BL_CD69D57EB, Traes_7BL_549B598C7, TRAES3BF051600060CFD_g, Traes_5BL_0F3A986F9, Traes_5BL_DD710433A,
Traes_2AS_E5AB3458C, Traes_5AL_EF49DF1E8, Traes_4AS_D5B28BAD0, Traes_4BS_374B26BFE, EPlTAEG00000007934, Traes_7AL_E6076B3D1, EPlTAEG00000005934, Traes_1BL_DA830A07B, Traes_4BL_B075EFE84, Traes_7DS_543FA5302, EPlTAEG00000005571, Traes_6BS_65CDD608F, Traes_2BS_582FF4314, Traes_7AL_87BB8252F, Traes_6BL_435BE5BC5, EPlTAEG00000003513, Traes_6AS_1AD0AADC0, Traes_1DS_EEB8BBB6B, Traes_7AL_EDA7F10C4, Traes_1BS_C7F30A549, Traes_5BS_7EE273BDE, Traes_4DL_5612CF456, Traes_3DL_C1FD5EB05, Traes_1DL_3E1D35A64, Traes_5AS_7E3208FD4,
Traes_3B_C1600C632, Traes_2BS_123C8B510, Traes_3DS_A392958FC, EPlTAEG00000004734, EPlTAEG00000006070, Traes_2BS_3E10736A3, Traes_7DS_D154B15DF, Traes_5DL_A3084808F, Traes_3AL_028E24CDE, Traes_4BS_F5534777D, Traes_2BL_9468B1211, Traes_1AL_B9D6B88FB, Traes_2BL_53D505B881, Traes_4BL_F180624901, Traes_5BL_312702A58, TRAES3BF007300140CFD_TG, Traes_5DL_292B9CA4C, EPlTAEG00000005222, Traes_5DL_B723CEC0D, Traes_1DS_F5193D229, Traes_3AL_027E239A2, Traes_7DL_900FC1DF2, Traes_6AS_6950CCDF4, Traes_2AL_2A39D7445, Traes_3AL_A635618C2,
Traes_4AL_D0A575832, TRAES3BF106400040CFD_g, Traes_1AL_D7BDD58BD, Traes_5BL_660EDC9D6, TRAES3BF051200080CFD_g, EPlTAEG00000000410, Traes_3AL_31EAD29CE, EPlTAEG00000005236, TRAES3BF090300180CFD_g, Traes_3AL_AB46AAE27, Traes_6AS_BF6B4581A1, Traes_5AS_940154479, EPlTAEG00000000844, Traes_4AL_EA905FE70, Traes_5BL_23AC21FE2, EPlTAEG00000004848, Traes_2BS_9DDBD8C10, Traes_1DL_9B7236BAB, Traes_5AL_92DEAA86D, Traes_6AS_FF2E0D05B, EPlTAEG00000005419, Traes_2BL_E9FB5127B, Traes_3AS_EEB8BBB6B, Traes_7DL_434E0F3E1, Traes_1AS_04753421E,
Traes_1BL_6EDFC1C21, Traes_2DL_92AC6AFF4, TRAES3BF053100270CFD_g, EPlTAEG00000003343, Traes_2AL_D74866165, Traes_6AS_38926D594, Traes_6AL_1C1EF12E9, TRAES3BF020000020CFD_TG, EPlTAEG00000004537, EPlTAEG00000008241, Traes_4DS_AD9285C66, Traes_2DL_F836B678E, Traes_6BL_09284AC15, EPlTAEG00000003378, Traes_6BS_DA8DF3904, Traes_5BS_86C2B517A, Traes_7DS_D56FBFFD4, Traes_1AS_59ED67097, Traes_7AL_EEB8BBB6B, Traes_5AS_E7EB69CB3, TRAES3BF072400230CFD_g, TRAES3BF090900070CFD_g, TRAES3BF045500020CFD_g, EPlTAEG00000003176, EPlTAEG00000007087,
Traes_7DL_2FDA8200B, Traes_3AS_E6C20ED9C, Traes_2DL_18577A96D, Traes_6BL_B5FBA54D6, EPlTAEG00000002865, Traes_4DS_38262FB77, Traes_2BS_937465029, Traes_2DL_C29002F6A, TRAES3BF104500010CFD_TG, Traes_7AS_1135BEC74, Traes_1AL_582AD085A, Traes_1AL_3C18BA8E0, Traes_5DS_90FB4288A, Traes_7BS_AF2D07B3C, EPlTAEG00000001999, TRAES3BF070900070CFD_g, EPlTAEG00000007436, Traes_6AL_C4F195A0A, Traes_5AL_504E6CF1F, EPlTAEG00000009580, EPlTAEG00000004357, Traes_3DS_B18232005, Traes_1BL_B4C3711E5, Traes_4BL_B5F347660, EPlTAEG00000004383,
Traes_5DL_5FF44085D, EPlTAEG00000007642, Traes_1BL_244DA8D2D, Traes_3B_A469EBB0C, TRAES3BF175100060CFD_g, Traes_7AS_0736D3670, Traes_6DS_F5534777D, Traes_5DS_92A769DA3, Traes_7DL_7C5EAB9C9, Traes_7AS_164E878E5, Traes_5BL_EEB8BBB6B, Traes_1BL_BF01E5F89, EPlTAEG00000000811, Traes_5BL_161627D3D, Traes_7DS_15AE640A4, EPlTAEG00000007648, Traes_4AS_2D14000EC, Traes_6DL_841304DCB, Traes_1BL_C9A1527CB, Traes_2BL_023DC7075, Traes_1BS_E3A23001F, Traes_1AL_FC50A1181, Traes_5DL_D0BB78D4C, Traes_2AS_ABEE97E5C, EPlTAEG00000008910,
Traes_5BL_199A847E4, Traes_2DL_A876E723B, Traes_4AS_9C1CB8D5A, Traes_2DS_182B8C5C4, EPlTAEG00000005905, Traes_4DS_5F4DF3B75, Traes_4BL_04753421E, Traes_5DS_27E31FD8A, TRAES3BF033900030CFD_g, Traes_5DS_4859AC7D7, Traes_2BL_DA6EFC2ED, EPlTAEG00000008874, Traes_5DL_32AE8E2A6, Traes_2BL_C085E7F9A, Traes_4AS_EEB8BBB6B, Traes_5BL_C14205FF3, EPlTAEG00000008688, Traes_6AS_945E4CFF9, Traes_3DS_C155A8F0B, Traes_4DL_ED33A8070, Traes_4BL_7DFA8D59D, EPlTAEG00000007632, TRAES3BF191500020CFD_g, Traes_7DS_4509F00BD, Traes_2DS_6553FB0E2,
Traes_5DL_27372150C, Traes_2DS_1A1D6E73D, TRAES3BF048200020CFD_g, TRAES3BF010400070CFD_g, Traes_7AL_DEB86CB77, Traes_5BS_D0E007A8E, TRAES3BF093600140CFD_g, EPlTAEG00000005490, Traes_5BL_F1F1ABD3B, Traes_3DL_D5C165349, TRAES3BF274200060CFD_TG, Traes_3DL_4C8346668, Traes_7AS_80FBCDA271, TRAES3BF007300060CFD_g, TRAES3BF105700010CFD_g, Traes_4BS_D6EDC0DE1, Traes_6BS_1A236AFA9, Traes_1AS_EDD9E4A96, Traes_6AS_4D2E3A85C, Traes_3AL_D91A03B1C, Traes_5BS_F8C1EF344, Traes_3DL_ED4F942B4, TRAES3BF009500010CFD_RG, Traes_5DL_7A4E087D1, Traes_6BL_B4AC65E2B,
Traes_5BL_CB6155AD9, Traes_5DL_C47F92764, Traes_3B_1191E0824, Traes_4AL_272CFF824, EPlTAEG00000004491, Traes_3AL_BEA66FCF8, EPlTAEG00000007928, Traes_5BL_B1B876BCF, Traes_1AS_3E404D16E, EPlTAEG00000000893, Traes_4BL_A1E644C55, Traes_4AS_97D5BBDE7, Traes_7AL_2FF05F9D1, EPlTAEG00000009028, EPlTAEG00000003639, Traes_5AL_A9CF39101, Traes_1DS_0761D66A3, Traes_3AS_569C0B8FF, Traes_2DS_4F8518475, EPlTAEG00000004974, Traes_6AS_11466A986, Traes_5BS_4BDF479A61, Traes_6DS_121CC2DA9, Traes_5AS_E3F1EEC7A, Traes_3B_2857E5C6E1,
EPlTAEG00000009512, Traes_7AS_3C96469FE, EPlTAEG00000009422, Traes_3AS_CD1BB221B, TRAES3BF018400070CFD_g, Traes_5DL_DBE8E64C4, Traes_5BL_CE4B4C624, Traes_5AL_B2FF21D13, Traes_7DL_98F39C557, Traes_7BL_4DD3BEE56, Traes_6AS_04753421E, Traes_7BL_4E830DD9F, TRAES3BF098800170CFD_g, Traes_7DL_2F52DA66F, Traes_3DS_024168739, EPlTAEG00000008684, TRAES3BF101400010CFD_g, Traes_1DL_B38045FC5, Traes_2DS_D6B4D6BF8, EPlTAEG00000009299, Traes_3DS_754C42C06, Traes_7BL_8F11D3EDE, Traes_5AL_E6B01F2AD, EPlTAEG00000005866, Traes_3DS_EBBE6E76C,
EPlTAEG00000005743, Traes_7DL_B6B9EDB0B, Traes_5BL_9A625CB54, Traes_2DL_31CC876FD, Traes_4AL_D48452758, Traes_2DL_2169EBB35, TRAES3BF261600030CFD_g, TRAES3BF177500060CFD_g, Traes_6AS_3D4A54CC2, Traes_6DS_4E1AC6955, Traes_7DS_E70DBD2D7, Traes_2BL_B0E0A6C71, EPlTAEG00000002303, EPlTAEG00000006245, Traes_5BS_F1D5DF2F2, Traes_1BL_7513DC3F9, Traes_4AL_F6A292ACF, TRAES3BF171300020CFD_g, Traes_5DL_A75494E29, TRAES3BF045500070CFD_g, Traes_3B_C7A9765F3, EPlTAEG00000000995, TRAES3BF106100030CFD_g, Traes_2BS_7B8B83C30, Traes_1BL_D3B784B5F,
Traes_4AL_D6A5299A1, Traes_7DL_C351A98B2, Traes_5DL_F269EF70D, Traes_6DL_D6591AD2E, Traes_3DL_04753421E, Traes_3DS_63A16B99F, Traes_2BL_0AF92756E, Traes_1DS_46D04CCF9, Traes_2DL_7E9061D5D, TRAES3BF050800010CFD_g, Traes_4AL_7389CC4D6, Traes_6DL_C6E63ED1C, Traes_3DL_2795DC25B, Traes_2BL_EF8A95C4C, TRAES3BF090400010CFD_TG, Traes_7DL_12C61FC2D, EPlTAEG00000001702, Traes_7DS_8F089F2B8, EPlTAEG00000001774, Traes_5BL_4F92E2D2F, EPlTAEG00000010097, Traes_5BS_F5534777D, Traes_3DS_005C1E9DF, Traes_4DL_D6A136EF7, Traes_3AS_D20D841EC,
TRAES3BF081500020CFD_TG, Traes_2DL_C417E5A19, Traes_2AS_A3B1F8149, Traes_5DS_4EDBC13BB, Traes_6DL_24C16EA2B, Traes_5AL_8080B4ED5, Traes_7AL_A145AD691, Traes_6BL_6E72E953E1, EPlTAEG00000006400, Traes_5AL_A392958FC, EPlTAEG00000000049, Traes_1DL_6B975E5C4, EPlTAEG00000003441, Traes_2DL_9670ADDF8, EPlTAEG00000003074, TRAES3BF110100070CFD_g, Traes_1AL_49E0DCFBB, Traes_7AL_4A3378136, Traes_2BL_82FC435BF, Traes_4AL_B68D646B2, Traes_4BS_1C4FC7ACD, Traes_1DS_DB640E6311, EPlTAEG00000010067, TRAES3BF152900030CFD_g, Traes_7BL_8B348AE18,
Traes_4AL_8CD63784C, EPlTAEG00000005769, Traes_6BS_CC6E9FE39, Traes_6BL_5752477D4, Traes_1BS_E1EADB03B, TRAES3BF026200160CFD_g, Traes_1BS_1899E4F50, Traes_1DL_49D55FBB1, EPlTAEG00000008844, EPlTAEG00000000475, Traes_5BL_528AFDEC3, Traes_4BS_3DA553B97, EPlTAEG00000002626, Traes_2BL_C40D9FF51, EPlTAEG00000000955, Traes_4BL_C3E7B48E4, EPlTAEG00000007480, Traes_1BL_3E97FDCCD, TRAES3BF057800050CFD_g, Traes_6AL_F248DBCCB, Traes_7AS_ADA694FCE, TRAES3BF114000080CFD_g, TRAES3BF041300110CFD_g, Traes_7AS_889EA70E11, Traes_6DS_4BC72ACEF,
Traes_2BL_07F7DD7BD, Traes_2AS_F5D9E6F7B, Traes_7BS_DB305006A, Traes_2AS_F5534777D1, Traes_2DL_E4D244E7D, Traes_1BL_F5534777D2, EPlTAEG00000006285, Traes_5DL_9E57D5944, EPlTAEG00000006166, Traes_1BL_5838C5EE4, Traes_5BL_29E67A946, Traes_5BS_8939F7BF0, Traes_6AS_B212BB762, TRAES3BF069600200CFD_g, Traes_7DS_E9958F5DC, TRAES3BF102000010CFD_TG, EPlTAEG00000001770, TRAES3BF101100010CFD_g, EPlTAEG00000010052, Traes_4BL_30DAAFF6A, Traes_5AL_A751CA7E5, EPlTAEG00000001485, Traes_5DL_7F3ABFDD6, Traes_2BS_F7DCC979B, EPlTAEG00000008397,
TRAES3BF057900040CFD_g, Traes_7DS_4FB122431, Traes_2AL_093547C61, Traes_4BL_0726DD6EC, EPlTAEG00000009425, Traes_6BL_DBE0CA904, Traes_1AL_F5534777D1, Traes_4BL_A392958FC, TRAES3BF060800010CFD_g, EPlTAEG00000007516, Traes_7DS_4E5B04E46, EPlTAEG00000000026, Traes_5BS_64585BEB2, Traes_4AS_108523DC2, EPlTAEG00000008887, EPlTAEG00000001252, Traes_1DS_E55F00FDB, Traes_7AS_C32D78F36, TRAES3BF023000010CFD_g, Traes_6DS_D1A8AD644, Traes_3AS_C0CAE774A, Traes_5BL_D0D2C74E9, EPlTAEG00000004869, Traes_3AL_71178DFB4, Traes_6AL_FBFBA69E9,
Traes_7BL_108F39102, Traes_3DS_70A69816D, Traes_6BS_E6B05E31C, Traes_1AL_8DB4AD270, Traes_1BL_B7C41EBAD, Traes_1AL_A16202A31, Traes_6DS_DA16C60BF, Traes_4DL_EEB8BBB6B, Traes_2BL_EEB8BBB6B, Traes_1DL_64F885798, EPlTAEG00000010004, Traes_2BS_105FD3F08, EPlTAEG00000008078, Traes_6AL_7E8A1BFBE, Traes_2DS_3F6900775, Traes_2BL_4B61A6D62, Traes_5DL_81D898FB7, EPlTAEG00000001715, Traes_4BS_9831A28AE, Traes_7DL_65C8E924A, Traes_6BL_FDC8BDE8A, Traes_2AL_D8809F3A3, Traes_2AL_068A8ABA6, EPlTAEG00000001163, Traes_3DS_4EEA7BE40,
Traes_7BL_28504D281, Traes_2AS_B5CB0D677, Traes_1DL_94289C61D, Traes_1AL_5830C381D, Traes_2AL_3FABC1832, Traes_7BS_600DF224D, EPlTAEG00000009679, Traes_4BS_F5C8786C6, EPlTAEG00000009397, Traes_4DL_CE03C3CD2, Traes_5BL_B41353A2A, Traes_3DS_074E65730, Traes_1BL_F5534777D, Traes_5BL_CA43D0E3B, Traes_2AL_94609056C
